Folate metabolism in Bacteroides xylanisolvens ERR1022297
Subsystem of AGORA2 Bacteroides xylanisolvens ERR1022297, a genome-scale metabolic model of Bacteroides xylanisolvens ERR1022297, version 2.01. It holds 25 reactions and 35 genes.

1. 4-amino-4-deoxychorismate synthase, EC 2.6.1.85
   chorismate + L-glutamine => 4-amino-4-deoxychorismate + L-glutamate  (cytosol)
   Genes: ERR1022297.contigs.RAST.CDS.5737 or ERR1022297.contigs.RAST.CDS.5737 or ERR1022297.contigs.RAST.CDS.1365

2. 4-aminobenzoate synthase, EC 4.1.3.38
   4-amino-4-deoxychorismate => 4-Aminobenzoate + H+ + Pyruvate  (cytosol)
   Genes: ERR1022297.contigs.RAST.CDS.1806 or ERR1022297.contigs.RAST.CDS.1366

3. dihydropteroate synthase, EC 2.5.1.15
   2-Amino-4-hydroxy-6-hydroxymethyl-7,8-dihydropteridine + 4-Aminobenzoate => Dihydropteroate + H2O  (cytosol)
   Genes: ERR1022297.contigs.RAST.CDS.5551 or ERR1022297.contigs.RAST.CDS.4693

4. dihydrofolate synthase, EC 6.3.2.12
   ATP + Dihydropteroate + L-glutamate => ADP + 7,8-Dihydrofolate + H+ + phosphate  (cytosol)
   Genes: (ERR1022297.contigs.RAST.CDS.6422 or ERR1022297.contigs.RAST.CDS.1967) and (ERR1022297.contigs.RAST.CDS.6422 or ERR1022297.contigs.RAST.CDS.1967)

5. dihydrofolate reductase, EC 1.5.1.3
   7,8-Dihydrofolate + NADP+ <=> Folate + NADPH  (cytosol)
   Genes: ERR1022297.contigs.RAST.CDS.6249 or ERR1022297.contigs.RAST.CDS.4556

6. Dihydrofolate Reductase, EC 1.5.1.3
   7,8-Dihydrofolate + H+ + NADPH <=> NADP+ + 5,6,7,8-Tetrahydrofolate  (cytosol)
   Genes: ERR1022297.contigs.RAST.CDS.6249 or ERR1022297.contigs.RAST.CDS.4556

7. TetrahydrofolateL-glutamate gamma-ligase (ADP-forming), EC 6.3.2.17
   ATP + L-glutamate + 5,6,7,8-Tetrahydrofolate => ADP + H+ + phosphate + Tetrahydrofolyl-[Glu](2)  (cytosol)
   Genes: (ERR1022297.contigs.RAST.CDS.1967 or ERR1022297.contigs.RAST.CDS.6422) and (ERR1022297.contigs.RAST.CDS.6422 or ERR1022297.contigs.RAST.CDS.1967)

8. Formate-Tetrahydrofolate Ligase, EC 6.3.2.17
   ATP + Formate + 5,6,7,8-Tetrahydrofolate => 10-Formyltetrahydrofolate + ADP + phosphate  (cytosol)
   Genes: ERR1022297.contigs.RAST.CDS.5961 or ERR1022297.contigs.RAST.CDS.3760

9. Folylpolyglutamate Synthetase (10Fthf), EC 6.3.2.17
   10-Formyltetrahydrofolate + ATP + 4 L-glutamate => 10-formyltetrahydrofolate-[Glu](5) + ADP + 3 H2O + H+ + phosphate  (cytosol)
   Genes: (ERR1022297.contigs.RAST.CDS.6422 or ERR1022297.contigs.RAST.CDS.1967) and (ERR1022297.contigs.RAST.CDS.6422 or ERR1022297.contigs.RAST.CDS.1967)

10. formyltetrahydrofolate deformylase, EC 3.5.1.10
   10-Formyltetrahydrofolate + H2O => Formate + H+ + 5,6,7,8-Tetrahydrofolate  (cytosol)
   Genes: ERR1022297.contigs.RAST.CDS.1952

11. Glutamate formiminotransferase (EC 2.1.2.5) @ Glutamate formyltransferase
   5-Formiminotetrahydrofolate + L-glutamate <=> N-Formimidoyl-L-glutamate + H+ + 5,6,7,8-Tetrahydrofolate  (cytosol)
   Genes: ERR1022297.contigs.RAST.CDS.2849

12. Methenyltetrahydrofolate Cyclohydrolase, EC 3.5.4.9
   H2O + 5,10-Methenyltetrahydrofolate <=> 10-Formyltetrahydrofolate + H+  (cytosol)
   Genes: (ERR1022297.contigs.RAST.CDS.5961 or ERR1022297.contigs.RAST.CDS.3760) or ((ERR1022297.contigs.RAST.CDS.1512 or ERR1022297.contigs.RAST.CDS.3759) and (ERR1022297.contigs.RAST.CDS.1512 or ERR1022297.contigs.RAST.CDS.3759))

13. dihydropteroate synthase, EC 2.5.1.15
   2-Amino-4-hydroxy-6-hydroxymethyl-7,8-dihydropteridine diphosphate + 4-Aminobenzoate => Dihydropteroate + Diphosphate  (cytosol)
   Genes: ERR1022297.contigs.RAST.CDS.5551 or ERR1022297.contigs.RAST.CDS.4693

14. alkaline phosphatase (Dihydroneopterin), EC 3.1.3.1
   7,8-dihydroneopterin 3-triphosphate(4-) + 3 H2O => Dihydroneopterin + 2 H+ + 3 phosphate  (cytosol)
   Genes: ERR1022297.contigs.RAST.CDS.4420 or ERR1022297.contigs.RAST.CDS.5326 or ERR1022297.contigs.RAST.CDS.7085 or ERR1022297.contigs.RAST.CDS.6941 or ERR1022297.contigs.RAST.CDS.3106

15. dihydroneopterin aldolase, EC 4.1.2.25
   Dihydroneopterin => 2-Amino-4-hydroxy-6-hydroxymethyl-7,8-dihydropteridine + glycolaldehyde  (cytosol)
   Genes: ERR1022297.contigs.RAST.CDS.443 or ERR1022297.contigs.RAST.CDS.6608

16. 2-amino-4-hydroxy-6-hydroxymethyldihydropteridine diphosphokinase, EC 2.7.6.3
   2-Amino-4-hydroxy-6-hydroxymethyl-7,8-dihydropteridine + ATP => 2-Amino-4-hydroxy-6-hydroxymethyl-7,8-dihydropteridine diphosphate + AMP + H+  (cytosol)
   Genes: ERR1022297.contigs.RAST.CDS.6199 or ERR1022297.contigs.RAST.CDS.408 or ERR1022297.contigs.RAST.CDS.442

17. Meso-diaminopimelate D-dehydrogenase, EC 1.4.1.16
   meso-2,6-Diaminoheptanedioate + H2O + NADP+ <=> H+ + L-2-Amino-6-oxopimelate + NADPH + Ammonium  (cytosol)
   Genes: ERR1022297.contigs.RAST.CDS.3457

18. Formiminotetrahydrofolate Cyclodeaminase (Ec 4.3.1.4), EC 3.2.1.18
   5-Formiminotetrahydrofolate + 2 H+ <=> 5,10-Methenyltetrahydrofolate + Ammonium  (cytosol)
   Genes: ERR1022297.contigs.RAST.CDS.848 or ERR1022297.contigs.RAST.CDS.2851

19. Methylenetetrahydrofolate Dehydrogenase (NADP), EC 1.5.1.5
   5,10-Methylenetetrahydrofolate + NADP+ <=> 5,10-Methenyltetrahydrofolate + NADPH  (cytosol)
   Genes: (ERR1022297.contigs.RAST.CDS.1512 or ERR1022297.contigs.RAST.CDS.3759) and (ERR1022297.contigs.RAST.CDS.1512 or ERR1022297.contigs.RAST.CDS.3759)

20. 5-Formethyltetrahydrofolate Cyclo-Ligase, EC 6.3.3.2
   5-formyltetrahydrofolate(2-) + ATP => ADP + 5,10-Methenyltetrahydrofolate + phosphate  (cytosol)
   Genes: ERR1022297.contigs.RAST.CDS.6502 or ERR1022297.contigs.RAST.CDS.7208

21. methylenetetrahydrofolate reductase NADPH2, EC 1.5.1.20
   5-Methyltetrahydrofolate + NADP+ <=> 2 H+ + 5,10-Methylenetetrahydrofolate + NADPH  (cytosol)
   Genes: ERR1022297.contigs.RAST.CDS.1001 or ERR1022297.contigs.RAST.CDS.2674

22. GTP 7, 8-8, 9-Dihydrolase, EC 3.5.4.16
   GTP + H2O => Formamidopyrimidine nucleoside triphosphate  (cytosol)
   Genes: ERR1022297.contigs.RAST.CDS.3008 or ERR1022297.contigs.RAST.CDS.4437

23. Formamidopyrimidine Nucleoside Triphosphate 7, 8-8, 9-Dihydrolase, EC 3.5.4.16
   Formamidopyrimidine nucleoside triphosphate + H2O => 2,5-Diaminopyrimidine nucleoside triphosphate + Formate + H+  (cytosol)
   Genes: ERR1022297.contigs.RAST.CDS.4437 or ERR1022297.contigs.RAST.CDS.3008

24. GTP 7, 8-8, 9-Dihydrolase, EC 3.5.4.16
   2,5-Diaminopyrimidine nucleoside triphosphate => 2,5-Diamino-6-(5-triphosphoryl-3,4-trihydroxy-2-oxopentyl)- amino-4-oxopyrimidine  (cytosol)
   Genes: ERR1022297.contigs.RAST.CDS.4437 or ERR1022297.contigs.RAST.CDS.3008

25. 2-Amino-4-Hydroxy-6- (Erythro-1, 2, 3-Trihydroxypropyl) Dihydropteridine Triphosphate 7, 8-8, 9-Dihydrolase, EC 3.5.4.16
   7,8-dihydroneopterin 3-triphosphate(4-) + H2O => 2,5-Diamino-6-(5-triphosphoryl-3,4-trihydroxy-2-oxopentyl)- amino-4-oxopyrimidine  (cytosol)
   Genes: ERR1022297.contigs.RAST.CDS.4437 or ERR1022297.contigs.RAST.CDS.3008